D-alanine biosynthesis in Geomesophilobacter sediminis

Class: Amino-acid biosynthesis. Proteins placed by automatic annotation (unreviewed entries).

Sub-pathway: D-alanine from L-alanine
Step 1 of 1: alanine racemase (EC 5.1.1.1). Genes: alr (JFN93_20045, A0A8J7M1M8)
  L-alanine = D-alanine [RHEA:20249]
